Organism: Cucumis sativus L.
Source: MapMan bin assignment (PLAZA 5.0)

Genes assigned to this bin (6):
CsaV3_1G034580 CsaV3_1G039750 CsaV3_3G016530 CsaV3_3G043720 CsaV3_6G001340 CsaV3_6G032130

MapMan bin: Protein modification > phosphorylation > protein serine/threonine phosphatase superfamily > PPM/PP2C Mn/Mg-dependent phosphatase families > clade A phosphatase
Identifier: 18.4.25.2.1
Parent bin: Protein modification > phosphorylation > protein serine/threonine phosphatase superfamily > PPM/PP2C Mn/Mg-dependent phosphatase families
